MapMan bin: Protein homeostasis > proteolysis > serine-type peptidase activities > chloroplast Clp-type protease complex > plant-specific stabilizing component ClpT
Species: Erigeron canadensis
Database: MapMan bin assignment (PLAZA 5.0)
Identifier: 19.4.2.9.3
Parent bin: Protein homeostasis > proteolysis > serine-type peptidase activities > chloroplast Clp-type protease complex

Genes assigned to this bin (2):
- ECA246G0878
- ECA238G1944
